# Multi-process regulation > Rop-GTPase regulatory system > GTPase interactive protein kinase (RBK/RRK)

Organism: Vaccinium macrocarpon
Source: MapMan bin assignment (PLAZA 5.0)

Genes assigned to this bin (7):
- vmacro13013
- vmacro18549
- vmacro13129
- vmacro13094
- vmacro19653
- vmacro15284
- vmacro14949

Identifier: 27.4.7
Parent bin: Multi-process regulation > Rop-GTPase regulatory system
